Organism: Streptomyces tirandamycinicus. Proteins placed by automatic annotation (unreviewed entries).

Member: 5-amino-6-(D-ribitylamino)uracil--L-tyrosine 4-hydroxyphenyl transferase (EC 2.5.1.147); 7,8-didemethyl-8-hydroxy-5-deazariboflavin synthase (EC 4.3.1.32). Genes: fbiC (DDW44_12900, A0A2S1ST71)
  5-amino-6-(D-ribitylamino)uracil + L-tyrosine + S-adenosyl-L-methionine = 5-amino-5-(4-hydroxybenzyl)-6-(D-ribitylimino)-5,6-dihydrouracil + 2-iminoacetate + 5'-deoxyadenosine + L-methionine + H(+) [RHEA:55200]
  5-amino-5-(4-hydroxybenzyl)-6-(D-ribitylimino)-5,6-dihydrouracil + S-adenosyl-L-methionine = 7,8-didemethyl-8-hydroxy-5-deazariboflavin + 5'-deoxyadenosine + L-methionine + NH4(+) + H(+) [RHEA:55204]

Pathway: coenzyme F0 biosynthesis (cofactor biosynthesis) in Streptomyces tirandamycinicus.
